Organism: Saprolegnia diclina VS20. Proteins placed by automatic annotation (unreviewed entries).

Sub-pathway: (S)-tetrahydrodipicolinate from L-aspartate
Step 1 of 4: aspartate kinase (EC 2.7.2.4). Genes: SDRG_16438 (T0PXE0)
  L-aspartate + ATP = 4-phospho-L-aspartate + ADP [RHEA:23776]
Step 2 of 4: aspartate-semialdehyde dehydrogenase (EC 1.2.1.11). Genes: SDRG_05145 (T0QS76)
  L-aspartate 4-semialdehyde + phosphate + NADP(+) = 4-phospho-L-aspartate + NADPH + H(+) [RHEA:24284]
Step 3 of 4: 4-hydroxy-tetrahydrodipicolinate synthase (EC 4.3.3.7). Genes: SDRG_03987 (T0QYB5)
  L-aspartate 4-semialdehyde + pyruvate = (2S,4S)-4-hydroxy-2,3,4,5-tetrahydrodipicolinate + H2O + H(+) [RHEA:34171]

Pathway: L-lysine biosynthesis via DAP pathway (amino-acid biosynthesis) in Saprolegnia diclina VS20.
